Organism: Homo sapiens

Components:
- ASPDH (Aspartate dehydrogenase domain-containing protein, UniProt A6ND91)
- ZNG1F (Zinc-regulated GTPase metalloprotein activator 1F, UniProt Q4V339)

hu.MAP: huMAP3_15347.1
Evidence: machine learning method evidence used in automatic assertion (ECO:0008004)

Complex: Predicted complex ASPDH-ZNG1F
Complex Portal accession: CPX-19715